Valine, leucine, and isoleucine metabolism in Filimonas lacunae DSM 21054
Subsystem of EMBL GEMs Filimonas lacunae DSM 21054, a genome-scale metabolic model of Filimonas lacunae DSM 21054. It holds 16 reactions and 14 genes.
The model file names no subsystems; reactions are grouped by the subsystem or pathway that their identifiers have in BiGG, VMH, KEGG or MetaCyc, so a group may be only a fragment of its pathway.

1. 3-hydroxyisobutyryl-CoA hydrolase, EC 3.1.2.4
   H2O + (S)-3-Hydroxyisobutyryl-CoA -> CoA + H+ + 3-Hydroxy-2-methylpropanoate  (cytosol)

2. Acetolactate synthase, EC 2.2.1.6
   H+ + 2 Pyruvate -> (S)-2-Acetolactate + CO2  (cytosol)
   Genes: WP_076382553.1 and WP_076382554.1

3. Acyl CoA dehydrogenase  isobutyryl CoA, EC 1.3.99.2
   O2 + 2 Isobutyryl-CoA -> 2 H2O + 2 2-Methylprop-2-enoyl-CoA  (cytosol)
   Genes: WP_076375362.1 or WP_076376760.1

4. Dihydroxy-acid dehydratase (2,3-dihydroxy-3-methylbutanoate), EC 4.2.1.9
   (R)-2,3-Dihydroxy-3-methylbutanoate -> 3-Methyl-2-oxobutanoate + H2O  (cytosol)
   Genes: WP_076376426.1 or WP_076382552.1 or WP_076382688.1

5. 2-isopropylmalate synthase, EC 2.3.3.13
   3-Methyl-2-oxobutanoate + Acetyl-CoA + H2O -> 3-Carboxy-3-hydroxy-4-methylpentanoate + CoA + H+  (cytosol)
   Genes: WP_076382546.1

6. 2-isopropylmalate hydratase, EC 4.2.1.33
   2-Isopropylmaleate + H2O <-> 3-Carboxy-3-hydroxy-4-methylpentanoate  (cytosol)
   Genes: WP_076382547.1 or (WP_076382547.1 and WP_076382549.1)

7. Valine transaminase, EC 2.6.1.6
   2-Oxoglutarate + L-Valine <-> 3-Methyl-2-oxobutanoate + L-Glutamate  (cytosol)
   Genes: WP_076379480.1

8. Isoleucine transaminase, EC 2.6.1.42
   2-Oxoglutarate + L-Isoleucine <-> (S)-3-Methyl-2-oxopentanoate + L-Glutamate  (cytosol)
   Genes: WP_076379480.1

9. Leucine transaminase, EC 2.6.1.67
   2-Oxoglutarate + L-Leucine <-> 4-Methyl-2-oxopentanoate + L-Glutamate  (cytosol)
   Genes: WP_076379480.1

10. 3-isopropylmalate dehydrogenase, EC 1.1.1.85
   3-Carboxy-2-hydroxy-4-methylpentanoate + NAD+ -> 3-Carboxy-4-methyl-2-oxopentanoate + H+ + NADH  (cytosol)
   Genes: WP_076382551.1

11. 2-Oxo-4-methyl-3-carboxypentanoate decarboxylation, EC 1.1.1.85
   3-Carboxy-4-methyl-2-oxopentanoate + H+ -> 4-Methyl-2-oxopentanoate + CO2  (cytosol)
   Genes: none (spontaneous)

12. 3-isopropylmalate dehydratase, EC 4.2.1.33
   3-Carboxy-2-hydroxy-4-methylpentanoate <-> 2-Isopropylmaleate + H2O  (cytosol)
   Genes: WP_076382547.1 or (WP_076382547.1 and WP_076382549.1)

13. L-threonine deaminase, EC 4.3.1.19
   L-Threonine -> 2-Oxobutanoate + Ammonium  (cytosol)
   Genes: WP_076381341.1 or WP_076382556.1

14. 2-aceto-2-hydroxybutanoate synthase, EC 2.2.1.6
   2-Oxobutanoate + H+ + Pyruvate -> (S)-2-Aceto-2-hydroxybutanoate + CO2  (cytosol)
   Genes: WP_076382553.1 and WP_076382554.1

15. Ketol-acid reductoisomerase (2-Acetolactate), EC 1.1.1.86
   (S)-2-Aceto-2-hydroxybutanoate + H+ + NADPH <-> (R)-2,3-Dihydroxy-3-methylpentanoate + NADP+  (cytosol)

16. Dihydroxy-acid dehydratase (2,3-dihydroxy-3-methylpentanoate), EC 4.2.1.9
   (R)-2,3-Dihydroxy-3-methylpentanoate -> (S)-3-Methyl-2-oxopentanoate + H2O  (cytosol)
   Genes: WP_076376426.1 or WP_076382552.1 or WP_076382688.1